Organism: Anoxybacillus flavithermus. Proteins placed by automatic annotation (unreviewed entries).

Member: molybdopterin molybdotransferase (EC 2.10.1.1). Genes: TAF16_1423 (A0A178TDB2)
  adenylyl-molybdopterin + molybdate = Mo-molybdopterin + AMP + H(+) [RHEA:35047]
Member: GTP 3',8-cyclase (EC 4.1.99.22). Genes: moaA (TAF16_1426, A0A178THU4)
  GTP + AH2 + S-adenosyl-L-methionine = (8S)-3',8-cyclo-7,8-dihydroguanosine 5'-triphosphate + 5'-deoxyadenosine + L-methionine + A + H(+) [RHEA:49576]
Member: cyclic pyranopterin monophosphate synthase (EC 4.6.1.17). Genes: moaC (TAF16_1419, A0A178TF73)
  (8S)-3',8-cyclo-7,8-dihydroguanosine 5'-triphosphate = cyclic pyranopterin phosphate + diphosphate [RHEA:49580]
Other members. Genes: TAF16_1420 (A0A178TAB9), TAF16_1425 (A0A178TE92)

Pathway: molybdopterin biosynthesis (cofactor biosynthesis) in Anoxybacillus flavithermus.
